Lysine biosynthesis in unclassified Muribaculaceae (metagenomic species pangenome msp_1836)
Subsystem of Gut microbiome atlas model msp_1836, a genome-scale metabolic model of unclassified Muribaculaceae (metagenomic species pangenome msp_1836). It holds 8 reactions.
The model file names no subsystems; reactions are grouped by the subsystem or pathway that their identifiers have in BiGG, VMH, KEGG or MetaCyc, so a group may be only a fragment of its pathway.

- NADH + 2-Oxoglutarate + L-Lysine + H+ -> H2O + NAD + Saccharopine in the cytosol. N6-(L-1,3-Dicarboxypropyl)-L-lysine:NAD+ oxidoreductase (EC 1.5.1.7), no gene assigned.
- H2O + N-acetyl-LL-2,6-diaminopimelate -> Acetate + LL-2,6-Diaminopimelate in the cytosol. N6-Acetyl-LL-2,6-diaminoheptanedioate amidohydrolase (EC 3.5.1.47), no gene assigned.
- LL-2,6-Diaminopimelate <-> meso-2,6-Diaminopimelate in the cytosol. LL-2,6-Diaminoheptanedioate 2-epimerase (EC 5.1.1.7), no gene assigned.
- ATP + meso-2,6-Diaminopimelate + UDP-N-acetylmuramoyl-L-alanyl-D-glutamate -> ADP + Phosphate + H+ + UDP-N-acetylmuramoyl-L-alanyl-D-gamma-glutamyl-meso-2-6-diaminopimelate in the cytosol. UDP-N-acetylmuramoyl-L-alanyl-D-glutamate:meso-2,6- (EC 6.3.2.13), no gene assigned.
- ATP + Ala-Ala + UDP-N-acetylmuramoyl-L-alanyl-D-gamma-glutamyl-meso-2-6-diaminopimelate -> ADP + Phosphate + H+ + UDP-N-acetylmuramoyl-L-alanyl-D-glutamyl-6-carboxy-L-lysyl-D-alanyl- D-alanine in the cytosol. UDP-N-acetylmuramoyl-L-alanyl-D-glutamyl-meso-2,6- (EC 6.3.2.10, 6.3.2.15), no gene assigned.
- NADP + tetrahydrodipicolinate <-> NADPH + H+ + Dihydrodipicolinate in the cytosol. 2,3,4,5-Tetrahydrodipicolinate:NADP+ oxidoreductase (EC 1.3.1.26), no gene assigned.
- H2O + Acetyl-CoA + tetrahydrodipicolinate <-> CoA + L-2-Acetamido-6-oxopimelate in the cytosol. Acetyl-CoA:L-2,3,4,5-tetrahydrodipicolinate N2-acetyltransferase (EC 2.3.1.89), no gene assigned.
- 2-Oxoglutarate + N-acetyl-LL-2,6-diaminopimelate <-> L-Glutamate + L-2-Acetamido-6-oxopimelate in the cytosol. Acetyl-L,L-diaminopimelate aminotransferase (EC 2.6.1.-), no gene assigned.